# Solute transport > carrier-mediated transport > APC superfamily > AAAP family > amino acid transporter (AAP)

Organism: Marchantia polymorpha
Source: MapMan bin assignment (MapMan store resource 538)

Genes assigned to this bin (5):
mapoly0004s0095, mapoly0047s0067, mapoly0170s0014, mapoly0130s0012, mapoly0134s0048

Identifier: 24.2.3.4.1
Parent bin: Solute transport > carrier-mediated transport > APC superfamily > AAAP family
